Organism: Aquisediminimonas profunda DS48-3, genome GCF_019443285.1 (Alphaproteobacteria); 15 of 15 orthologous groups of one pathway present.

- NuoB, NADH:ubiquinone oxidoreductase 20 kD subunit (chain B) or related Fe-S oxidoreductase (COG0377; EC 7.1.1.2): K0O24_RS09295 (WP_219892470.1, 178 aa)
- NuoD, NADH:ubiquinone oxidoreductase 49 kD subunit (chain D) (COG0649; EC 7.1.1.2): K0O24_RS09305 (WP_219892472.1, 403 aa)
- NuoK, NADH:ubiquinone oxidoreductase subunit 11 or 4L (chain K) (COG0713; EC 7.1.1.2): K0O24_RS09340 (WP_219892478.1, 101 aa)
- NuoA, NADH:ubiquinone oxidoreductase subunit 3 (chain A) (COG0838; EC 7.1.1.2): K0O24_RS09290 (WP_219892469.1, 125 aa)
- NuoJ, NADH:ubiquinone oxidoreductase subunit 6 (chain J) (COG0839; EC 7.1.1.2): K0O24_RS09335 (WP_219895570.1, 203 aa)
- NuoC, NADH:ubiquinone oxidoreductase 27 kD subunit (chain C) (COG0852; EC 7.1.1.2): K0O24_RS09300 (WP_219892471.1, 205 aa)
- NuoH, NADH:ubiquinone oxidoreductase subunit 1 (chain H) (COG1005; EC 7.1.1.2): K0O24_RS09325 (WP_219892476.1, 350 aa)
- NuoN, NADH:ubiquinone oxidoreductase subunit 2 (chain N) (COG1007; EC 7.1.1.2): K0O24_RS09355 (WP_219892481.1, 478 aa)
- NuoM, NADH:ubiquinone oxidoreductase subunit 4 (chain M) (COG1008; EC 7.1.1.2): K0O24_RS09350 (WP_219892480.1, 506 aa)
- NuoL, Membrane H+-translocase/NADH:ubiquinone oxidoreductase subunit 5 (chain L)/Multisubunit Na+/H+ antiporter, MnhA subunit (COG1009; EC 7.1.1.2): K0O24_RS09345 (WP_219892479.1, 674 aa), K0O24_RS16090 (WP_219893701.1, 430 aa)
- NuoG, NADH dehydrogenase/NADH:ubiquinone oxidoreductase 75 kD subunit (chain G) (COG1034; EC 7.1.1.2): K0O24_RS09320 (WP_219892475.1, 672 aa)
- NuoI, Formate hydrogenlyase subunit 6/NADH:ubiquinone oxidoreductase 23 kD subunit (chain I) (COG1143; EC 7.1.1.2): K0O24_RS09330 (WP_219892477.1, 162 aa)
- NuoF, NADH:ubiquinone oxidoreductase, NADH-binding 51 kD subunit (chain F) (COG1894; EC 7.1.1.2): K0O24_RS09315 (WP_219892474.1, 430 aa), K0O24_RS15320 (WP_219893556.1, 505 aa)
- NuoE, NADH:ubiquinone oxidoreductase 24 kD subunit (chain E) (COG1905; EC 7.1.1.2): K0O24_RS09310 (WP_219892473.1, 222 aa), K0O24_RS15325 (WP_219893557.1, 140 aa)
- NDUFA12, NADH:ubiquinone oxidoreductase NDUFA12 subunit (Leigh syndrome) (COG3761): K0O24_RS08590 (WP_219892347.1, 132 aa)

Pathway or system: NADH dehydrogenase.
